Nutrient uptake > metal homeostasis > iron > chelation-based strategy uptake > ferric cation-chelator transporter (YSL)
Phyllostachys edulis, MapMan bin assignment (PLAZA 5.0)

Identifier: 25.4.2.2.2
Parent bin: Nutrient uptake > metal homeostasis > iron > chelation-based strategy uptake

Genes assigned to this bin (34):
PH02Gene00331, PH02Gene01746, PH02Gene02018, PH02Gene02019, PH02Gene03643, PH02Gene05653, PH02Gene06186, PH02Gene16058, PH02Gene16059, PH02Gene17471, PH02Gene22608, PH02Gene22610, PH02Gene22957, PH02Gene27478, PH02Gene28836, PH02Gene29333, PH02Gene31129, PH02Gene32756, PH02Gene35498, PH02Gene37093, PH02Gene37610, PH02Gene37804, PH02Gene40765, PH02Gene41387, PH02Gene43373,
PH02Gene43375, PH02Gene43378, PH02Gene43450, PH02Gene44952, PH02Gene45323, PH02Gene45692, PH02Gene45694, PH02Gene49833, PH02Gene50046
